L-phenylalanine biosynthesis in Marinobacterium aestuarii

Class: Amino-acid biosynthesis. Proteins placed by automatic annotation (unreviewed entries).

Sub-pathway: phenylpyruvate from prephenate
Step 1 of 1: prephenate dehydratase (EC 4.2.1.51). Genes: A8C75_13425 (A0A1A9F0E8)
  prephenate + H(+) = 3-phenylpyruvate + CO2 + H2O [RHEA:21648]
Step 1 of 1: prephenate dehydratase (EC 4.2.1.51); chorismate mutase (EC 5.4.99.5). Genes: A8C75_05005 (A0A1A9EVI6)
  prephenate + H(+) = 3-phenylpyruvate + CO2 + H2O [RHEA:21648]
  chorismate = prephenate [RHEA:13897]
